Organism: Nesterenkonia aurantiaca. Proteins placed by automatic annotation (unreviewed entries).

Sub-pathway: succinyl-CoA from 2-oxoglutarate (dehydrogenase route)
Step 1 of 1: dihydrolipoyllysine-residue succinyltransferase (EC 2.3.1.61); oxoglutarate dehydrogenase (succinyl-transferring) (EC 1.2.4.2). Genes: EV640_10589 (A0A4R7G3D6)
  N(6)-[(R)-dihydrolipoyl]-L-lysyl-[protein] + succinyl-CoA = N(6)-[(R)-S(8)-succinyldihydrolipoyl]-L-lysyl-[protein] + CoA [RHEA:15213]
  N(6)-[(R)-lipoyl]-L-lysyl-[protein] + 2-oxoglutarate + H(+) = N(6)-[(R)-S(8)-succinyldihydrolipoyl]-L-lysyl-[protein] + CO2 [RHEA:12188]

Sub-pathway: succinate from succinyl-CoA (ligase route)
Step 1 of 1: succinate--CoA ligase (ADP-forming) (EC 6.2.1.5); succinate--CoA ligase (GDP-forming) (EC 6.2.1.4). Genes: sucC (EV640_10661, A0A4R7G265), sucD (EV640_10662, A0A4R7G2D1)
  succinate + ATP + CoA = succinyl-CoA + ADP + phosphate [RHEA:17661]
  GTP + succinate + CoA = succinyl-CoA + GDP + phosphate [RHEA:22120]

Sub-pathway: fumarate from succinate (eukaryal route)
Step 1 of 1: succinate dehydrogenase (EC 1.3.5.1). Genes: EV640_103108 (A0A4R7G556)
  a quinone + succinate = fumarate + a quinol [RHEA:40523]

Sub-pathway: (S)-malate from fumarate
Step 1 of 1: fumarate hydratase (EC 4.2.1.2). Genes: fumC (EV640_103146, A0A4R7G4U7)
  (S)-malate = fumarate + H2O [RHEA:12460]

Sub-pathway: oxaloacetate from (S)-malate (quinone route)
Step 1 of 1: malate dehydrogenase (quinone) (EC 1.1.5.4). Genes: mqo (EV640_104143, A0A4R7G4K2)
  (S)-malate + a quinone = a quinol + oxaloacetate [RHEA:46012]

Sub-pathway: isocitrate from oxaloacetate
Step 1 of 2: citrate synthase (unknown stereospecificity) (EC 2.3.3.16); citrate (Si)-synthase (EC 2.3.3.1). Genes: EV640_10835 (A0A4R7FZ62), EV640_104232 (A0A4R7G4B7)
  oxaloacetate + acetyl-CoA + H2O = citrate + CoA + H(+) [RHEA:16845]
Step 2 of 2: aconitate hydratase (EC 4.2.1.3). Genes: EV640_10424 (A0A4V3ECP3)
  citrate = D-threo-isocitrate [RHEA:10336]

Not placed at a step:
Other members. Genes: EV640_102122 (A0A4R7G667)

Pathway: tricarboxylic acid cycle (carbohydrate metabolism) in Nesterenkonia aurantiaca.
